Organism: Ligilactobacillus agilis DSM 20509. Proteins placed by automatic annotation (unreviewed entries).

Member: maltose epimerase (EC 5.1.3.21). Genes: FC14_GL001667 (A0A0R2ADL5)
  alpha-maltose = beta-maltose [RHEA:21228]

Pathway: hexose metabolism (carbohydrate metabolism) in Ligilactobacillus agilis DSM 20509.
